Pathway: C5-Branched dibasic acid metabolism - Flavobacterium adiutor
KEGG pathway fadi00660
Organism: Flavobacterium adiutor (Prokaryotes > Bacteria > Bacteroidota > Flavobacterium)
Genes are placed on KEGG's reference pathway by orthology. The organism may not use every step.
Only part of this genome's gene assignments is listed here.
Class: Metabolism > Carbohydrate metabolism

## Reactions
* (R)-2-Methylmalate <=> 2-Methylmaleate. (R)-2-Methylmalate <=> 2-Methylmaleate + H2O (R03896, EC 4.2.1.35). Catalysed by 3-isopropylmalate/(R)-2-methylmalate dehydratase small subunit: leuD (ACNC7R_20430).
* 2-Methylmaleate <=> D-erythro-3-Methylmalate. 2-Methylmaleate + H2O <=> D-erythro-3-Methylmalate (R03898, EC 4.2.1.35). Catalysed by 3-isopropylmalate/(R)-2-methylmalate dehydratase small subunit: leuD.
* D-erythro-3-Methylmalate <=> 2-Oxobutanoate. 2-Oxobutanoate + CO2 + NADH + H+ <=> D-erythro-3-Methylmalate + NAD+ (R00994, EC 1.1.1.85). Catalysed by 3-isopropylmalate dehydrogenase: leuB (ACNC7R_20440).
* Itaconate <=> Itaconyl-CoA. ATP + Itaconate + CoA <=> ADP + Orthophosphate + Itaconyl-CoA (R02404, EC 6.2.1.5). Catalysed by succinyl-CoA synthetase alpha subunit: sucD (ACNC7R_13710); succinyl-CoA synthetase beta subunit: sucC (ACNC7R_16400).
